Cyanoamino acid metabolism - Campylobacter curvus
KEGG pathway ccv00460
Organism: Campylobacter curvus (Prokaryotes > Bacteria > Campylobacterota > Campylobacter)
Projected from a reference pathway through KEGG orthologs, so not all of it need apply to this organism.
Class: Metabolism > Metabolism of other amino acids

Reactions:
  alpha-Aminopropiononitrile => Alanine. alpha-Aminopropiononitrile + 2 H2O <=> Alanine + Ammonia (R03542, EC 3.5.5.1). Catalysed by nitrilase: CCV52592_0982.
  gamma-Amino-gamma-cyanobutanoate => Glutamate. gamma-Amino-gamma-cyanobutanoate + 2 H2O <=> Glutamate + Ammonia (R01887, EC 3.5.5.1). Catalysed by nitrilase: CCV52592_0982.
  L-Asparagine => L-Aspartate. L-Asparagine + H2O <=> L-Aspartate + Ammonia (R00485, EC 3.5.1.1). Catalysed by L-asparaginase: ansB (CCV52592_1362), CCV52592_1709.
  Glycine <=> L-Serine. 5,10-Methylenetetrahydrofolate + Glycine + H2O <=> Tetrahydrofolate + L-Serine (R00945, EC 2.1.2.1). Catalysed by glycine hydroxymethyltransferase: glyA (CCV52592_1350).
